7,8-dihydroneopterin triphosphate biosynthesis in Runella aurantiaca

Class: Cofactor biosynthesis. Proteins placed by automatic annotation (unreviewed entries).

Sub-pathway: 7,8-dihydroneopterin triphosphate from GTP
Step 1 of 1: GTP cyclohydrolase I (EC 3.5.4.16). Genes: folE (DVG78_01425, A0A369IKH5)
  GTP + H2O = 7,8-dihydroneopterin 3'-triphosphate + formate + H(+) [RHEA:17473]
